One subsystem of AGORA2 Fructobacillus tropaeoli F214 1, a genome-scale metabolic model of Fructobacillus tropaeoli F214 1, version 2.01: 5 reactions and 5 genes.

reaction | equation | compartment | EC | gene rule | PMID
Hydroxymethylglutaryl CoA synthase | CoA + H+ + Hydroxymethylglutaryl-CoA <-> Acetoacetyl-CoA + Acetyl-CoA + H2O | cytosol | 2.3.3.10 | AOQ32_RS02175 | -
Mevalonate Kinase (ATP) Cytosol | ATP + (R)-mevalonate -> (R)-5-phosphonatomevalonate(3-) + ADP + H+ | cytosol | - | AOQ32_RS00860 | -
Phosphomevalonate Kinase, Cytosol | (R)-5-phosphonatomevalonate(3-) + ATP -> (R)-5-Diphosphomevalonate + ADP | cytosol | - | AOQ32_RS00870 | -
Diphosphomevalonate Decarboxylase, Cytosol | (R)-5-Diphosphomevalonate + ATP -> ADP + CO2 + Isopentenyl diphosphate + phosphate | cytosol | - | AOQ32_RS00865 | -
Isopentenyl-Diphosphate D-Isomerase | Isopentenyl diphosphate <-> Dimethylallyl diphosphate | cytosol | 5.3.3.2 | AOQ32_RS00875 | -

Genes: AOQ32_RS00865, AOQ32_RS02175, AOQ32_RS00875, AOQ32_RS00860, AOQ32_RS00870

Subsystem: Squalene and cholesterol synthesis